Glycerolipid metabolism - Persicimonas caeni
KEGG pathway pcay00561
Organism: Persicimonas caeni (Prokaryotes > Bacteria > Deltaproteobacteria > Persicimonas)
Projected from a reference pathway through KEGG orthologs, so not all of it need apply to this organism.
Class: Metabolism > Lipid metabolism

[Acylglycerol degradation (module M00098, partly present)]
1. Triacylglycerol => 1,2-Diacyl-sn-glycerol. Triacylglycerol + H2O <=> 1,2-Diacyl-sn-glycerol + Fatty acid (R02250, EC 3.1.1.3). Catalysed by triacylglycerol lipase: FRD00_08895, FRD00_14930.
2. 1,2-Diacyl-sn-glycerol => 1-Acylglycerol. 1,2-Diacyl-sn-glycerol + H2O <=> 1-Acylglycerol + Fatty acid (R02687, EC 3.1.1.3). Catalysed by triacylglycerol lipase: FRD00_08895, FRD00_14930.
3. 1-Acylglycerol => Glycerol. Reaction R01351. No gene is listed for this step.

[Further reactions]
sn-Glycerol 3-phosphate => 1-Acyl-sn-glycerol 3-phosphate. sn-Glycerol 3-phosphate + Acyl-CoA <=> 1-Acyl-sn-glycerol 3-phosphate + CoA (R00851, EC 2.3.1.15). Catalysed by glycerol-3-phosphate O-acyltransferase: FRD00_09840, FRD00_11970.
1-Acyl-sn-glycerol 3-phosphate => Phosphatidate. Phosphatidate + CoA <=> 1-Acyl-sn-glycerol 3-phosphate + Acyl-CoA (R02241, EC 2.3.1.51). Catalysed by 1-acyl-sn-glycerol-3-phosphate acyltransferase: FRD00_20290.
1,2-Diacyl-sn-glycerol => Triacylglycerol. Triacylglycerol + CoA <=> 1,2-Diacyl-sn-glycerol + Acyl-CoA (R02251, EC 2.3.1.20). Catalysed by wax synthase / diacylglycerol O-acyltransferase: FRD00_06845, FRD00_21550.
Glycerol => sn-Glycerol 3-phosphate. ATP + Glycerol <=> ADP + sn-Glycerol 3-phosphate (R00847, EC 2.7.1.30). Catalysed by glycerol kinase: glpK (FRD00_19035).
1,2-Diacyl-sn-glycerol => Phosphatidate. ATP + 1,2-Diacyl-sn-glycerol <=> ADP + Phosphatidate (R02240, EC 2.7.1.107). Catalysed by diacylglycerol kinase (ATP): FRD00_17385, FRD00_21035.
1,2-Diacyl-sn-glycerol => 3-D-Glucosyl-1,2-diacylglycerol. UDP-glucose + 1,2-Diacyl-sn-glycerol <=> UDP + 3-D-Glucosyl-1,2-diacylglycerol (R02689, EC 2.4.1.315). Catalysed by processive 1,2-diacylglycerol beta-glucosyltransferase: FRD00_25965.
3-D-Glucosyl-1,2-diacylglycerol => Diglucosyldiacylglycerol. 3-D-Glucosyl-1,2-diacylglycerol + UDP-glucose <=> Diglucosyldiacylglycerol + UDP (R04377, EC 2.4.1.315). Catalysed by processive 1,2-diacylglycerol beta-glucosyltransferase: FRD00_25965.
D-Glyceraldehyde <=> D-Glycerate. D-Glyceraldehyde + NAD+ + H2O <=> D-Glycerate + NADH + H+ (R01752, EC 1.2.1.3). Catalysed by aldehyde dehydrogenase (NAD+): FRD00_14620.
D-Glycerate => 2-Phospho-D-glycerate. D-Glycerate + ATP <=> 2-Phospho-D-glycerate + ADP (R08572, EC 2.7.1.165). Catalysed by glycerate 2-kinase: FRD00_06410.
Glycerol <=> D-Glyceraldehyde. Glycerol + NADP+ <=> D-Glyceraldehyde + NADPH + H+ (R01041, EC 1.1.1.2). Catalysed by alcohol dehydrogenase (NADP+): FRD00_16205.
Acyl-[acyl-carrier protein] => Acyl phosphate. Acyl-[acyl-carrier protein] + Orthophosphate <=> Acyl phosphate + Acyl-carrier protein (R12240, EC 2.3.1.274). Catalysed by phosphate acyltransferase: plsX (FRD00_07765).
